S-adenosyl-L-methionine biosynthesis in Mycetocola zhadangensis

Class: Amino-acid biosynthesis. Proteins placed by automatic annotation (unreviewed entries).

Sub-pathway: S-adenosyl-L-methionine from L-methionine
Step 1 of 1: methionine adenosyltransferase (EC 2.5.1.6). Genes: metK (D9V28_04655, A0A3L7J6P0)
  L-methionine + ATP + H2O = S-adenosyl-L-methionine + phosphate + diphosphate [RHEA:21080]
